MapMan bin: Cell cycle organisation > DNA replication > initiation > GINS DNA replication fork maintenance complex > component SLD5
Species: Vaccinium macrocarpon
Database: MapMan bin assignment (PLAZA 5.0)
Identifier: 13.2.2.5.4
Parent bin: Cell cycle organisation > DNA replication > initiation > GINS DNA replication fork maintenance complex

Genes assigned to this bin (1):
- vmacro08028
